Organism: Bos mutus. Proteins placed by automatic annotation (unreviewed entries).

Sub-pathway: pyridoxal 5'-phosphate from pyridoxal
Step 1 of 1: pyridoxal kinase (EC 2.7.1.35). Genes: E5288_WYG010953 (A0A6B0QWP6)
  pyridoxal + ATP = pyridoxal 5'-phosphate + ADP + H(+) [RHEA:10224]
  pyridoxine + ATP = pyridoxine 5'-phosphate + ADP + H(+) [RHEA:25108]
  pyridoxamine + ATP = pyridoxamine 5'-phosphate + ADP + H(+) [RHEA:25104]

Sub-pathway: pyridoxal 5'-phosphate from pyridoxine 5'-phosphate
Step 1 of 1: pyridoxal 5'-phosphate synthase (EC 1.4.3.5). Genes: E5288_WYG003639 (L8IUS3)
  pyridoxine 5'-phosphate + O2 = pyridoxal 5'-phosphate + H2O2 [RHEA:15149]
  pyridoxamine 5'-phosphate + O2 + H2O = pyridoxal 5'-phosphate + H2O2 + NH4(+) [RHEA:15817]

Pathway: pyridoxal 5'-phosphate salvage (cofactor metabolism) in Bos mutus.
